L-tryptophan biosynthesis in Rodentibacter trehalosifermentans

Class: Amino-acid biosynthesis. Proteins placed by automatic annotation (unreviewed entries).

Sub-pathway: L-tryptophan from chorismate
Step 1 of 5: anthranilate synthase (EC 4.1.3.27). Genes: BKK52_08955 (A0A1V3IS83)
  chorismate + L-glutamine = anthranilate + pyruvate + L-glutamate + H(+) [RHEA:21732]
Step 2 of 5: anthranilate phosphoribosyltransferase (EC 2.4.2.18). Genes: trpD (BKK52_08970, A0A1V3IYN8)
  N-(5-phospho-beta-D-ribosyl)anthranilate + diphosphate = 5-phospho-alpha-D-ribose 1-diphosphate + anthranilate [RHEA:11768]
Step 4 of 5: indole-3-glycerol-phosphate synthase (EC 4.1.1.48); phosphoribosylanthranilate isomerase (EC 5.3.1.24). Genes: trpC (BKK52_08980, A0A1V3ISV3)
  1-(2-carboxyphenylamino)-1-deoxy-D-ribulose 5-phosphate + H(+) = (1S,2R)-1-C-(indol-3-yl)glycerol 3-phosphate + CO2 + H2O [RHEA:23476]
  N-(5-phospho-beta-D-ribosyl)anthranilate = 1-(2-carboxyphenylamino)-1-deoxy-D-ribulose 5-phosphate [RHEA:21540]
Step 5 of 5: tryptophan synthase (EC 4.2.1.20). Genes: trpB (BKK52_09965, A0A1V3INL5), trpA (BKK52_09960, A0A1V3IYC8)
  (1S,2R)-1-C-(indol-3-yl)glycerol 3-phosphate + L-serine = D-glyceraldehyde 3-phosphate + L-tryptophan + H2O [RHEA:10532]
